Clusters of the STRING functional association network
Organism: Amycolatopsis mediterranei S699
Each line gives the genes, then the name.

RAM_RS00125, RAM_RS00130, RAM_RS00210, RAM_RS00215, RAM_RS10320, RAM_RS10325, RAM_RS10330, RAM_RS10335, RAM_RS15255, RAM_RS15260, RAM_15405, MarR-4, RAM_RS15275, RAM_RS19135, RAM_RS29815, RAM_RS29820, RAM_RS29825, RAM_RS38380, RAM_RS38385, RAM_RS41550, RAM_RS41555, RAM_RS41560, RAM_RS43905, RAM_RS43910 -> Mixed, incl. ABC-2 transporter, and Daunorubicin resistance ABC transporter ATP-binding subunit DrrA
RAM_RS00125, RAM_RS00130, RAM_RS00210, RAM_RS00215, RAM_RS15255, RAM_RS15260, RAM_15405, MarR-4, RAM_RS15275, RAM_RS29815, RAM_RS29820, RAM_RS29825, RAM_RS38380, RAM_RS38385, RAM_RS41550, RAM_RS41555, RAM_RS41560, RAM_RS43905, RAM_RS43910 -> Mixed, incl. ABC-2 transporter, and Daunorubicin resistance ABC transporter ATP-binding subunit DrrA
RAM_RS00125, RAM_RS00130, RAM_RS29815, RAM_RS29820, RAM_RS29825, RAM_RS38380, RAM_RS38385, RAM_RS41550, RAM_RS41555, RAM_RS41560, RAM_RS43905, RAM_RS43910 -> Mixed, incl. Daunorubicin resistance ABC transporter ATP-binding subunit DrrA, and Glycoside transport
RAM_RS00125, RAM_RS00130, RAM_RS38380, RAM_RS38385, RAM_RS43905, RAM_RS43910 -> Daunorubicin resistance ABC transporter ATP-binding subunit DrrA, and Glycoside transport
RAM_RS15255, RAM_RS15260, RAM_15405, MarR-4, RAM_RS15275 -> Mixed, incl. AAA domain, putative AbiEii toxin, Type IV TA system, and ABC transporter
RAM_RS10320, RAM_RS10325, RAM_RS10330, RAM_RS10335, RAM_RS19135 -> Mixed, incl. Arc-type ribbon-helix-helix, and Putative adhesin
RAM_RS23605, RAM_RS23610, RAM_RS23615, RAM_RS23620, RAM_RS23625 -> Mixed, incl. SNF2 Helicase protein , and Zinc finger, SWIM-type
RAM_RS01515, RAM_RS01520, RAM_RS01525, RAM_RS37195, RAM_RS37200 -> Mixed, incl. MarR family, and ABC-2 family transporter protein
rnz, RAM_RS07450, RAM_RS07455, RAM_RS07460, RAM_RS07465, RAM_RS07470 -> Mixed, incl. Carboxylesterase family, and Sulfate transport
RAM_RS33730, RAM_RS33735, RAM_RS33740, RAM_RS33745, RAM_RS33750 -> Mixed, incl. Lytic endotransglycosylase activity, and MDMPI C-terminal domain
RAM_RS20260, RAM_RS20265, CysK-2, RAM_RS20280, RAM_RS20290 -> Mixed, incl. Cysteine synthase activity, and Daunorubicin resistance ABC transporter ATP-binding subunit DrrA
RAM_RS06470, RAM_RS06475, RAM_RS18390, RAM_RS18395, RAM_RS25220, RAM_RS25225, RAM_RS25230, RAM_RS50440, RAM_RS26460, RAM_RS26465, RAM_RS26470, RAM_RS33130, RAM_RS33135, RAM_RS33145, RAM_RS40010, RAM_RS40015, RAM_RS40020, RAM_RS40025, RAM_RS45550, RAM_RS45555, RAM_RS46620, RAM_RS46625, RAM_RS46630, RAM_RS46635, RAM_RS46640, RAM_RS46645 -> Mixed, incl. ABC transporter transmembrane region, and ABC-2 family transporter protein
RAM_RS06470, RAM_RS06475, RAM_RS18390, RAM_RS18395, RAM_RS25220, RAM_RS25225, RAM_RS25230, RAM_RS40010, RAM_RS40015, RAM_RS40020, RAM_RS40025, RAM_RS45550, RAM_RS45555, RAM_RS46620, RAM_RS46625, RAM_RS46630, RAM_RS46635, RAM_RS46640, RAM_RS46645 -> Mixed, incl. ABC transporter transmembrane region, and ABC-2 family transporter protein
RAM_RS06470, RAM_RS06475, RAM_RS25220, RAM_RS25225, RAM_RS25230, RAM_RS45550, RAM_RS45555, RAM_RS46620, RAM_RS46625, RAM_RS46630, RAM_RS46635, RAM_RS46640, RAM_RS46645 -> Mixed, incl. ABC transporter transmembrane region, and ABC-2 family transporter protein
RAM_RS06470, RAM_RS06475, RAM_RS25220, RAM_RS25225, RAM_RS25230, RAM_RS45550, RAM_RS45555 -> ABC transporter transmembrane region, and Response to chemical
RAM_RS46620, RAM_RS46625, RAM_RS46630, RAM_RS46635, RAM_RS46640, RAM_RS46645 -> Mixed, incl. ABC-2 family transporter protein, and Enoyl-(Acyl carrier protein) reductase
RAM_RS06840, RAM_RS06845, RAM_RS06850, RAM_RS18095, RAM_RS32150, RAM_RS32155, RAM_RS40455, RAM_RS40460, RAM_RS40465, RAM_RS40470, RAM_RS40475, RAM_RS40480 -> Mixed, incl. ABC-2 family transporter protein, and Regulation of polysaccharide metabolic process
RAM_RS40460, RAM_RS40465, RAM_RS40470, RAM_RS40475, RAM_RS40480 -> Mixed, incl. ABC-2 family transporter protein, and Lipoprotein localisation LolA/LolB/LppX
RAM_RS11135, RAM_RS11140, SseA, AcuC, RAM_RS12200, RAM_RS12730, Qor-4, RAM_RS14205, RAM_RS14210, RAM_RS21370, RAM_RS21375, RAM_RS22310, RAM_RS22315, RAM_RS24625, RAM_RS27410, RAM_RS27430, RAM_RS27435, RAM_RS27440, RAM_RS27445, RAM_RS27450, RAM_RS27455, RAM_RS27460, RAM_RS27465, RAM_RS27475, RAM_RS27515, RAM_RS27520, RAM_RS27525, RAM_27940, RAM_RS27535, RAM_RS27540, RAM_RS27545, RAM_RS27550, RAM_RS27555, RAM_RS27560, RAM_RS49660, RAM_RS27565, RAM_RS27980, RAM_RS49665, RAM_RS28005, RAM_28460, RAM_RS49230, RAM_RS28020, RAM_RS46395 -> Mixed, incl. Universal stress protein A family, and Nitroreductase-like
RAM_RS11135, RAM_RS11140, SseA, AcuC, RAM_RS12200, RAM_RS12730, Qor-4, RAM_RS14205, RAM_RS14210, RAM_RS21370, RAM_RS21375, RAM_RS22310, RAM_RS22315, RAM_RS24625, RAM_RS27410, RAM_RS27430, RAM_RS27435, RAM_RS27440, RAM_RS27445, RAM_RS27450, RAM_RS27455, RAM_RS27460, RAM_RS27465, RAM_RS27475, RAM_RS27515, RAM_RS27520, RAM_RS27525, RAM_27940, RAM_RS27535, RAM_RS27540, RAM_RS27545, RAM_RS27550, RAM_RS27555, RAM_RS27560, RAM_RS49660, RAM_RS27565, RAM_RS27980, RAM_RS46395 -> Mixed, incl. Universal stress protein A family, and Nitroreductase-like
RAM_RS12730, RAM_RS21370, RAM_RS21375, RAM_RS22310, RAM_RS22315, RAM_RS24625, RAM_RS27410, RAM_RS27435, RAM_RS27440, RAM_RS27445, RAM_RS27450, RAM_RS27455, RAM_RS27460, RAM_RS27465, RAM_RS27475, RAM_RS27515, RAM_RS27520, RAM_RS27525, RAM_27940, RAM_RS27535, RAM_RS27540, RAM_RS27545, RAM_RS27550, RAM_RS27555, RAM_RS27560, RAM_RS49660, RAM_RS27565, RAM_RS27980, RAM_RS46395 -> Mixed, incl. Universal stress protein A family, and Nitroreductase-like
RAM_RS12730, RAM_RS21370, RAM_RS21375, RAM_RS22310, RAM_RS22315, RAM_RS24625, RAM_RS27410, RAM_RS27435, RAM_RS27440, RAM_RS27445, RAM_RS27450, RAM_RS27515, RAM_RS27520, RAM_RS27525, RAM_27940, RAM_RS27535, RAM_RS27540, RAM_RS27545, RAM_RS27980, RAM_RS46395 -> Mixed, incl. Universal stress protein A family, and Nitroreductase-like
RAM_RS12730, RAM_RS24625, RAM_RS27410, RAM_RS27435, RAM_RS27440, RAM_RS27445, RAM_RS27450, RAM_RS27515, RAM_RS27520, RAM_RS27525, RAM_27940, RAM_RS27535, RAM_RS27540, RAM_RS27545, RAM_RS27980 -> Mixed, incl. Universal stress protein A family, and Nitroreductase-like
RAM_RS12730, RAM_RS24625, RAM_RS27410, RAM_RS27435, RAM_RS27440, RAM_RS27445, RAM_RS27450, RAM_RS27980 -> Nitroreductase-like, and Universal stress protein A family
RAM_RS27515, RAM_RS27520, RAM_RS27525, RAM_27940, RAM_RS27535, RAM_RS27540 -> Universal stress protein A family, and BON domain
RAM_RS08655, sbcD, RAM_RS47375, RAM_RS08670, RAM_RS13340, RAM_RS13345, RAM_RS13350, RAM_RS13355, RAM_RS13370, RAM_RS13375, RAM_RS13385, RAM_RS13390, RAM_RS21115, Fes, RAM_RS21125, RAM_RS21130, RAM_RS25640, RAM_RS25645, RAM_RS49745, RAM_RS48095, RAM_RS43620, RAM_RS43625 -> Mostly uncharacterized, incl. Ser/Gly rich, Cys interspersed, C-terminal domain, and Exonuclease
RAM_RS08655, sbcD, RAM_RS47375, RAM_RS08670, RAM_RS21115, Fes, RAM_RS21125, RAM_RS21130, RAM_RS25640, RAM_RS25645, RAM_RS48095, RAM_RS43620, RAM_RS43625 -> Mixed, incl. Exonuclease, and Erythromycin esterase
RAM_RS27550, RAM_RS27555, RAM_RS27560, RAM_RS49660, RAM_RS27565 -> Mixed, incl. Flavodoxin, conserved site, and Pyridoxamine 5-phosphate oxidase-related
RAM_RS11135, RAM_RS11140, SseA, AcuC, RAM_RS12200, RAM_RS27430 -> Mixed, incl. Bacteriocin-protection, YdeI or OmpD-Associated, and Ureohydrolase domain superfamily
RAM_RS49665, RAM_RS28005, RAM_28460, RAM_RS49230, RAM_RS28020 -> Mixed, incl. Phosphoribosyl transferase domain
RAM_RS08655, sbcD, RAM_RS47375, RAM_RS08670, RAM_RS48095 -> Mixed, incl. Nuclease SbcCD subunit D, and Rad50/SbcC-type AAA domain
mca, RAM_RS01640, RAM_RS04820, RAM_RS06095, RAM_RS06100, RAM_RS06530, RAM_RS08755, RAM_RS09760, RAM_RS10455, RAM_RS14325, RAM_RS14440, RAM_RS14445, RAM_RS14755, RAM_RS14850, RAM_RS15160, RAM_RS16905, RAM_RS19545, RAM_RS21155, RAM_RS21540, RAM_RS21545, RAM_RS21780, RAM_RS21785, RAM_RS21790, RAM_RS21795, RAM_RS21800, RAM_RS23275, RAM_RS23405, RAM_RS23410, mshC, RAM_RS25215, RAM_RS25270, RAM_RS26560, RAM_RS27955, RAM_RS27960, RAM_RS27965, RAM_28405, RAM_RS29655, RAM_RS29660, RAM_RS30300, RAM_RS33555, RAM_RS34265, RAM_RS47985, RAM_RS35265, RAM_RS37855, RAM_RS40395, RAM_RS40400, mshB, mca-2, mshD, RAM_RS45850 -> Mixed, incl. Protein of unknown function DUF664, and Glycoside metabolic process
mca, RAM_RS01640, RAM_RS06095, RAM_RS06100, RAM_RS06530, RAM_RS08755, RAM_RS09760, RAM_RS10455, RAM_RS14325, RAM_RS14440, RAM_RS14445, RAM_RS14755, RAM_RS14850, RAM_RS15160, RAM_RS16905, RAM_RS19545, RAM_RS21155, RAM_RS21540, RAM_RS21545, RAM_RS23275, RAM_RS23405, RAM_RS23410, mshC, RAM_RS25215, RAM_RS25270, RAM_RS26560, RAM_RS29655, RAM_RS29660, RAM_RS30300, RAM_RS33555, RAM_RS34265, RAM_RS47985, RAM_RS35265, RAM_RS37855, RAM_RS40395, RAM_RS40400, mshB, mca-2, mshD, RAM_RS45850 -> Mixed, incl. Protein of unknown function DUF664, and Glycoside metabolic process
mca, RAM_RS14440, RAM_RS14445, RAM_RS14755, RAM_RS19545, RAM_RS23275, RAM_RS23405, RAM_RS23410, mshC, RAM_RS26560, RAM_RS30300, RAM_RS33555, RAM_RS34265, RAM_RS35265, mca-2, mshD, RAM_RS45850 -> Mixed, incl. Glycoside metabolic process, and Acetyltransferase complex
mca, RAM_RS19545, RAM_RS23275, RAM_RS23405, RAM_RS23410, mshC, RAM_RS34265, RAM_RS35265, mca-2, mshD, RAM_RS45850 -> Glycoside metabolic process, and Acetyltransferase complex
mca, mshC, RAM_RS34265, mca-2, mshD, RAM_RS45850 -> Mycothiol metabolic process, and DSBA-like thioredoxin domain
RAM_RS01640, RAM_RS06095, RAM_RS06100, RAM_RS06530, RAM_RS08755, RAM_RS09760, RAM_RS10455, RAM_RS14325, RAM_RS14850, RAM_RS16905, RAM_RS21155, RAM_RS21540, RAM_RS21545, RAM_RS25215, RAM_RS25270, RAM_RS29655, RAM_RS29660, RAM_RS47985 -> Protein of unknown function DUF664, and Glyoxalase-like domain, group 6
RAM_RS01640, RAM_RS06530, RAM_RS08755, RAM_RS09760, RAM_RS10455, RAM_RS14325, RAM_RS14850, RAM_RS16905, RAM_RS21155, RAM_RS25215, RAM_RS25270, RAM_RS47985 -> Protein of unknown function DUF664, and Glyoxalase-like domain, group 6
RAM_RS01640, RAM_RS06530, RAM_RS09760, RAM_RS14325, RAM_RS16905, RAM_RS21155 -> Mixed, incl. Protein of unknown function (DUF664), and Conserved hypothetical protein CHP03086
RAM_RS04820, RAM_RS21780, RAM_RS21785, RAM_RS21790, RAM_RS21795, RAM_RS21800, RAM_RS27955, RAM_RS27960, RAM_RS27965, RAM_28405 -> Mixed, incl. YceI-like domain, and Glutathione S-transferase, N-terminal
